Recognition of fungal and bacterial pathogens and immunity response

Organism: Corchorus capsularis
Source: Plant Reactome R-CCP-9611432; GO: response to stress (GO:0006950)

Inferred computationally, by protein orthology, from the curated rice pathway; names of forms and residue numbers follow that pathway's proteins.

Parent pathway: Responses to stimuli: biotic stimuli and stresses

Steps (the source gives no order; links and order are inferred where one step's product is used by another):

Reaction 1: phosphorylation of SPL11
Inputs: SPL11 (CCACVL1_20345)
Outputs: phospho-phosphorylated-SPL11 (CCACVL1_20345)
Compartment: nucleoplasm
Enzyme or catalyst: CCACVL1_07326, protein kinase activity
Where:
  phospho-phosphorylated-SPL11 (CCACVL1_20345): with phosphorylated residue
Next: step 2

Reaction 2: ubiquitination of SPIN6
Inputs: CCACVL1_07326
Outputs: CCACVL1_07326 {ubiquitinylated lysine}
Compartment: nucleoplasm
Enzyme or catalyst: phospho-phosphorylated-SPL11 (CCACVL1_20345), ubiquitin-ubiquitin ligase activity

Reaction 3: RBOHB generate superoxide in plasma membrane in response to biotic stress
Inputs: O2 + NADPH
Outputs: NADP+ + H+ + O2.-
Compartment: cytosol
Enzyme or catalyst: phospho-phosphorylated-RBOHB (CCACVL1_09506) [plasma membrane], oxidoreductase activity, acting on NAD(P)H (EC 1.6)
Where:
  O2.- = superoxide
  phospho-phosphorylated-RBOHB (CCACVL1_09506): with phosphorylated residue

Reaction 4: Superoxide dismutase cytosol
Inputs: H+ + O2.-
Outputs: O2 + H2O2
Compartment: cytosol
Enzyme or catalyst: CCACVL1_04695, superoxide dismutase copper chaperone activity
Follows, from another pathway: RBOHs generate superoxide from oxygen in plasma membrane (in Generation of superoxide radicals)
Leads on, in another pathway, to: Catalase cytosol (in Removal of superoxide radicals)

Participating genes (4): CCACVL1_04695, CCACVL1_07326, CCACVL1_09506, CCACVL1_20345